Cell cycle organisation > mitosis and meiosis > meiotic recombination
Digitaria exilis, MapMan bin assignment (PLAZA 5.0)

Identifier: 13.3.5
Parent bin: Cell cycle organisation > mitosis and meiosis
Child terms with annotated genes: Cell cycle organisation > mitosis and meiosis > meiotic recombination > meiotic initiation (15); Cell cycle organisation > mitosis and meiosis > meiotic recombination > meiotic double strand break initiation (16); Cell cycle organisation > mitosis and meiosis > meiotic recombination > meiotic double strand break processing (11); Cell cycle organisation > mitosis and meiosis > meiotic recombination > DNA strand exchange (26); Cell cycle organisation > mitosis and meiosis > meiotic recombination > meiotic crossover (52); Cell cycle organisation > mitosis and meiosis > meiotic recombination > meiotic exit (4)

Cell cycle organisation > mitosis and meiosis > meiotic recombination > meiotic initiation (15):
Dexi1A01G0008520, Dexi2A01G0009070, Dexi9B01G0013550, Dexi2B01G0008270, Dexi9A01G0001850, Dexi9B01G0001780, Dexi9B01G0010670, Dexi9B01G0006730, Dexi2A01G0022580, Dexi3B01G0037800, Dexi2B01G0021120, Dexi9A01G0011130, Dexi1B01G0008150, Dexi9A01G0015020, Dexi3A01G0035890

Cell cycle organisation > mitosis and meiosis > meiotic recombination > meiotic double strand break initiation (16):
Dexi7B01G0004200, Dexi3A01G0000340, Dexi8A01G0000310, Dexi4A01G0022980, Dexi4A01G0022990, Dexi1A01G0003950, Dexi4B01G0022500, Dexi4B01G0023880, Dexi8B01G0000350, Dexi4B01G0022490, Dexi4A01G0024570, Dexi6B01G0020000, Dexi3B01G0000340, Dexi6A01G0021010, Dexi1B01G0004050, Dexi7A01G0003370

Cell cycle organisation > mitosis and meiosis > meiotic recombination > meiotic double strand break processing (11):
Dexi1A01G0014450, Dexi1B01G0013590, Dexi4A01G0017540, Dexi4B01G0013590, Dexi4B01G0017200, Dexi6A01G0005830, Dexi6B01G0005420, Dexi7A01G0020160, Dexi7B01G0020880, Dexi9A01G0019940, Dexi9B01G0019640

Cell cycle organisation > mitosis and meiosis > meiotic recombination > DNA strand exchange (26):
Dexi1A01G0017420, Dexi1A01G0027660, Dexi1B01G0027850, Dexi1B01G0031200, Dexi2A01G0013800, Dexi2B01G0012900, Dexi3A01G0002610, Dexi3A01G0008570, Dexi3A01G0008590, Dexi3A01G0008600, Dexi3B01G0002690, Dexi3B01G0008750, Dexi3B01G0008770, Dexi5A01G0005410, Dexi5A01G0011080, Dexi5A01G0011170, Dexi5A01G0017980, Dexi5B01G0005790, Dexi5B01G0011450, Dexi5B01G0018380, Dexi8A01G0002780, Dexi9A01G0011580, Dexi9A01G0043050, Dexi9B01G0016730, Dexi9B01G0042240,
DexiUA01G0020040

Cell cycle organisation > mitosis and meiosis > meiotic recombination > meiotic crossover (52):
Dexi1A01G0000970, Dexi1B01G0000900, Dexi2A01G0003270, Dexi2A01G0023680, Dexi2A01G0026840, Dexi2A01G0032780, Dexi2A01G0032790, Dexi2B01G0003090, Dexi2B01G0022360, Dexi2B01G0023990, Dexi2B01G0025490, Dexi2B01G0031550, Dexi2B01G0031560, Dexi3A01G0019820, Dexi3B01G0015210, Dexi3B01G0020420, Dexi4A01G0005250, Dexi4A01G0015100, Dexi4B01G0005650, Dexi4B01G0015160, Dexi5A01G0016060, Dexi5A01G0016130, Dexi5A01G0020690, Dexi5A01G0034980, Dexi5A01G0038560,
Dexi5A01G0038570, Dexi5A01G0038580, Dexi5A01G0039260, Dexi5B01G0016280, Dexi5B01G0016340, Dexi5B01G0020770, Dexi5B01G0035000, Dexi5B01G0038970, Dexi7A01G0004720, Dexi7A01G0005110, Dexi7A01G0008360, Dexi7A01G0009930, Dexi7A01G0020960, Dexi7B01G0005590, Dexi7B01G0005610, Dexi7B01G0006020, Dexi7B01G0009190, Dexi7B01G0010820, Dexi7B01G0020990, Dexi7B01G0021650, Dexi8A01G0005440, Dexi9A01G0013120, Dexi9A01G0047340, Dexi9B01G0015330, Dexi9B01G0046720,
DexiUA01G0009350, DexiUA01G0010930

Cell cycle organisation > mitosis and meiosis > meiotic recombination > meiotic exit (4):
Dexi6B01G0002600, Dexi2B01G0023150, Dexi2A01G0024430, Dexi6A01G0002690
